# Aminobenzoate degradation - Mariprofundus ferrinatatus
KEGG pathway mfn00627
Organism: Mariprofundus ferrinatatus (Prokaryotes > Bacteria > other Pseudomonadota > Mariprofundus)
Derived from the reference map by orthology, which does not show that the pathway is active here.
Class: Metabolism > Xenobiotics biodegradation and metabolism

Reactions:
Benzoyl phosphate => Benzoate. Benzoyl phosphate + H2O <=> Benzoate + Orthophosphate (R01421, EC 3.6.1.7). Catalysed by acylphosphatase: Ga0123462_0238.
Phenol => 4-Hydroxybenzoate. 4-Hydroxybenzoate <=> Phenol + CO2 (R01238, EC 4.1.1.61). Catalysed by flavin prenyltransferase: Ga0123462_1264.

Compounds on the reference map, across all species:
Catechol; Anthranilate; Phenol; 4-Hydroxybenzoate; Benzoate; 2,3-Dihydroxybenzoate; 3,4-Dihydroxybenzoate; Benzaldehyde; Aniline; Feruloyl-CoA; p-Benzoquinone; Benzoyl-CoA; Hydroquinone; 4-Aminobenzoate; 3-Hydroxyanthranilate; 4-Hydroxybenzaldehyde; 4-Hydroxy-3-methoxy-benzaldehyde; 4-Nitrophenol; Crotonoyl-CoA; 1,2,3-Trihydroxybenzene; (S)-3-Hydroxybutanoyl-CoA; Gallate; Ferulate; o-Methoxyphenol; (R)-Mandelate; (S)-Mandelate; 2-Aminophenol; alpha-Oxo-benzeneacetic acid; Phloroglucinol; 2-Maleylacetate; 4-Nitrocatechol; Anthraniloyl-CoA; 4-Hydroxyaniline; Hydroxylaminobenzene; Phenolic phosphate; Benzene-1,2,4-triol; 4-Hydroxybenzoyl-CoA; (S)-4-Hydroxymandelate; 4-Nitrophenyl phosphate; 4-Hydroxyphenylglyoxylate; 2-Pyrone-4,6-dicarboxylate; 2-Aminomuconate semialdehyde; (1E)-4-Oxobut-1-ene-1,2,4-tricarboxylate; 4-Carboxy-2-hydroxymuconate semialdehyde; 2-Amino-5-oxocyclohex-1-enecarbonyl-CoA; 3-O-Methylgallate; Benzoyl phosphate; Vanillyl alcohol; 4-Aminobenzenesulfonate; Terephthalate; Parathion; Aminoparathion; Paraoxon; Diethylthiophosphoric acid; Diethylphosphoric acid; Vanillate; 4-Carboxy-4'-sulfoazobenzene; 4-Sulfocatechol; 3-Sulfomuconate; 4-Sulfolactone; Dihydrophloroglucinol; Nitrobenzene; Nitrosobenzene; 2-Hydroxy-1,4-benzoquinone; (R)-Mandelamide; 4-Hydroxy-3-methoxyphenyl-beta-hydroxypropanoyl-CoA; 1,4-Cyclohexanedione; Benzonitrile; Benzamide; Syringic acid; 3-Nitrophenol; 3-Hydroxyaminophenol; Aminohydroquinone; Phenylboronic acid; o-Nitrobenzoate; o-Hydroxylaminobenzoate; Cyclopropanecarboxylate; Cyclopropanecarboxyl-CoA; 3-Hydroxy-5-oxohexanoate; 3-Hydroxy-5-oxohexanoyl-CoA; Thiobenzamide; Thiobenzamide S-oxide; Thiobenzamide S,S-dioxide; 5-Carboxyvanillic acid; 4-Carboxy-2-hydroxy-6-methoxy-6-oxohexa-2,4-dienoate; 5,5'-Dehydrodivanillate; 2,2',3-Trihydroxy-3'-methoxy-5,5'-dicarboxybiphenyl; 4-[2-(5-Carboxy-2-hydroxy-3-methoxyphenyl)-2-oxoethylidene]-2-hydroxy-2-pentenedioate; 4-Aminocatechol; 4-Nitrobenzoate; 4-Hydroxylaminobenzoate

Related pathways:
Benzoate degradation; Tryptophan metabolism
